L-leucine biosynthesis in Finegoldia magna ATCC 29328

Class: Amino-acid biosynthesis. Proteins placed by automatic annotation (unreviewed entries).

Sub-pathway: L-leucine from 3-methyl-2-oxobutanoate
Step 4 of 4: branched-chain-amino-acid transaminase (EC 2.6.1.42). Genes: FMG_1138 (B0S2G6)
  L-isoleucine + 2-oxoglutarate = (S)-3-methyl-2-oxopentanoate + L-glutamate [RHEA:24801]
  L-leucine + 2-oxoglutarate = 4-methyl-2-oxopentanoate + L-glutamate [RHEA:18321]
  L-valine + 2-oxoglutarate = 3-methyl-2-oxobutanoate + L-glutamate [RHEA:24813]
